Organism: Zostera marina
Source: MapMan bin assignment (PLAZA 5.0)

Genes assigned to this bin (3):
- Zosma06g03280
- Zosma03g25670
- Zosma01g09160

MapMan bin: Protein modification > phosphorylation > TKL protein kinase superfamily > LRR-XIII protein kinase families > protein kinase (LRR-XIIIb)
Identifier: 18.4.1.13.2
Parent bin: Protein modification > phosphorylation > TKL protein kinase superfamily > LRR-XIII protein kinase families
